Asparagine biosynthesis in Thermoproteus tenax Kra 1

Genome GCF_000253055.1 (Crenarchaeota); 1 of 2 orthologous groups present.

- AsnB, Asparagine synthetase B (glutamine-hydrolyzing) (COG0367; EC 6.3.5.4): TTX_RS01530 (WP_014126234.1, 295 aa), TTX_RS02475 (WP_014126428.1, 484 aa)
  L-aspartate + L-glutamine + ATP + H2O = L-asparagine + L-glutamate + AMP + diphosphate + H(+)
Not found in this genome: AsnA (COG2502)
